1756987.3 (emmamglass/ProbioticsAndWomensHealth): beta-Alanine metabolism
Organism: Peptoniphilus vaginalis
4 reactions and 4 genes.
The model file names no subsystems; reactions are grouped by the subsystem or pathway that their identifiers have in BiGG, VMH, KEGG or MetaCyc, so a group may be only a fragment of its pathway.
The model names genes by KEGG entries, such as caq:IM40_01880. These are probably homologs, not this organism's own genes.

1. 3-Hydroxypropionyl-CoA hydro-lyase (rxn32064_c), EC 4.2.1.116, 4.2.1.17
   3-Hydroxypropanoyl-CoA <=> H2O + Acrylyl-CoA  (cytosol)
   Genes: caq:IM40_01880

2. 3-aminopropanal:NAD+ oxidoreductase (rxn31895_c), EC 1.2.1.-, 1.2.1.19, 1.2.1.3
   3-Aminopropanal + H2O + NAD <=> NADH + 2 H+ + beta-Alanine  (cytosol)
   Genes: phar:NCTC13077_00186

3. Pantoate:Beta-Alanine Ligase (Amp-Forming) (rxn35352_c), EC 6.3.2.1
   beta-Alanine + Pantoate + ATP => PPi + AMP + 2 H+ + PAN  (cytosol)
   Genes: phar:NCTC13077_00262

4. Malonyl-CoA Decarboxylase (rxn32740_c), EC 4.1.1.9
   H+ + Malonyl-CoA => CO2 + Acetyl-CoA  (cytosol)
   Genes: sme:SMa0151